beta-alanine degradation I in Hypericibacter adhaerens
Subsystem of Hypericibacter-adhaerens (paromita98/RECONSTRUCTION-OF-GENOME-SCALE-METABOLIC-MODEL), a genome-scale metabolic model of Hypericibacter adhaerens. It holds 4 reactions and 9 genes.

1. beta-alanine:2-oxoglutarate aminotransferase, EC 2.6.1.120
   2-Oxoglutarate + beta-Alanine ⇌ L-Glutamate + 3-Oxopropanoate  (cytosol)
   Genes: NZ_CP042582_1_1344889_1346136 or NZ_CP042582_1_1463447_1464676 or NZ_CP042582_1_2664959_2666338 or NZ_CP042582_1_3052807_3054156 or NZ_CP042582_1_3054209_3055579 or NZ_CP042582_1_4076895_4078169 or NZ_CP042582_1_4176599_4177957 or NZ_CP042582_1_4968118_4969377

2. 3-Oxopropanoate:NAD+ oxidoreductase (decarboxylating, CoA-acetylating), EC 1.2.1.18
   NAD + CoA + 3-Oxopropanoate → CO2 + NADH + Acetyl-CoA  (cytosol)
   Genes: NZ_CP042582_1_1453642_1452203

3. 3-Oxopropanoate:NADP+ oxidoreductase (decarboxylating, CoA-acetylating), EC 1.2.1.18
   NADP + CoA + 3-Oxopropanoate → CO2 + NADPH + Acetyl-CoA  (cytosol)
   Genes: NZ_CP042582_1_1453642_1452203

4. 3-oxopropanoate:NADP+ oxidoreductase (CoA-malonylating), EC 1.2.1.18
   NADP + CoA + 3-Oxopropanoate ⇌ H+ + NADPH + Malonyl-CoA  (cytosol)
   Genes: NZ_CP042582_1_1453642_1452203

Genes: NZ_CP042582_1_1453642_1452203, NZ_CP042582_1_1344889_1346136, NZ_CP042582_1_1463447_1464676, NZ_CP042582_1_2664959_2666338, NZ_CP042582_1_3052807_3054156, NZ_CP042582_1_3054209_3055579, NZ_CP042582_1_4076895_4078169, NZ_CP042582_1_4176599_4177957, NZ_CP042582_1_4968118_4969377